A KEGG organism pathway
Organism: Aurantimonas sp. HBX-1 (Prokaryotes > Bacteria > Alphaproteobacteria > Aurantimonas)
Genes are placed on KEGG's reference pathway by orthology. The organism may not use every step.
Only part of this genome's gene assignments is listed here.

Reaction sequence 1:
(1) Pyruvate => (S)-2-Acetolactate. (S)-2-Acetolactate + CO2 <=> 2 Pyruvate (R00226, EC 2.2.1.6). Catalysed by acetolactate synthase I/II/III large subunit: LXB15_12120; acetolactate synthase I/III small subunit: ilvN (LXB15_12115).
(2) (S)-2-Acetolactate <=> 3-Hydroxy-3-methyl-2-oxobutanoic acid (R05071, EC 1.1.1.86). Catalysed by ketol-acid reductoisomerase: ilvC (LXB15_12075).
(3) 3-Hydroxy-3-methyl-2-oxobutanoic acid <=> (R)-2,3-Dihydroxy-3-methylbutanoate. (R)-2,3-Dihydroxy-3-methylbutanoate + NADP+ <=> 3-Hydroxy-3-methyl-2-oxobutanoic acid + NADPH + H+ (R04440, EC 1.1.1.86). Catalysed by ketol-acid reductoisomerase: ilvC.
Alternative to steps 2-3: (S)-2-Acetolactate => (R)-2,3-Dihydroxy-3-methylbutanoate. (R)-2,3-Dihydroxy-3-methylbutanoate + NADP+ <=> (S)-2-Acetolactate + NADPH + H+ (R04439, EC 1.1.1.86). Catalysed by ketol-acid reductoisomerase: ilvC.
(4) (R)-2,3-Dihydroxy-3-methylbutanoate => 3-Methyl-2-oxobutanoic acid. (R)-2,3-Dihydroxy-3-methylbutanoate <=> 3-Methyl-2-oxobutanoic acid + H2O (R04441, EC 4.2.1.9). Catalysed by dihydroxy-acid dehydratase: ilvD (LXB15_08080).
(5) 3-Methyl-2-oxobutanoic acid => L-Valine. L-Valine + 2-Oxoglutarate <=> 3-Methyl-2-oxobutanoic acid + L-Glutamate (R01214, EC 2.6.1.42). Catalysed by branched-chain amino acid aminotransferase: LXB15_03950.
(6) New starting compound: 2-Oxobutanoate => (S)-2-Aceto-2-hydroxybutanoate. Pyruvate + 2-Oxobutanoate <=> (S)-2-Aceto-2-hydroxybutanoate + CO2 (R08648, EC 2.2.1.6). Catalysed by acetolactate synthase I/II/III large subunit: LXB15_12120; acetolactate synthase I/III small subunit: ilvN.
(7) (S)-2-Aceto-2-hydroxybutanoate <=> (R)-3-Hydroxy-3-methyl-2-oxopentanoate (R05069, EC 1.1.1.86). Catalysed by ketol-acid reductoisomerase: ilvC.
(8) (R)-3-Hydroxy-3-methyl-2-oxopentanoate <=> (R)-2,3-Dihydroxy-3-methylpentanoate. (R)-2,3-Dihydroxy-3-methylpentanoate + NADP+ <=> (R)-3-Hydroxy-3-methyl-2-oxopentanoate + NADPH + H+ (R05068, EC 1.1.1.86). Catalysed by ketol-acid reductoisomerase: ilvC.
(9) (R)-2,3-Dihydroxy-3-methylpentanoate => (S)-3-Methyl-2-oxopentanoic acid. (R)-2,3-Dihydroxy-3-methylpentanoate <=> (S)-3-Methyl-2-oxopentanoic acid + H2O (R05070, EC 4.2.1.9). Catalysed by dihydroxy-acid dehydratase: ilvD.
(10) (S)-3-Methyl-2-oxopentanoic acid => L-Isoleucine. L-Isoleucine + 2-Oxoglutarate <=> (S)-3-Methyl-2-oxopentanoic acid + L-Glutamate (R02199, EC 2.6.1.42). Catalysed by branched-chain amino acid aminotransferase: LXB15_03950.

Reaction sequence 2:
(1) 3-Methyl-2-oxobutanoic acid + Acetyl-CoA => alpha-Isopropylmalate. alpha-Isopropylmalate + CoA <=> Acetyl-CoA + 3-Methyl-2-oxobutanoic acid + H2O (R01213, EC 2.3.3.13). Catalysed by 2-isopropylmalate synthase: leuA (LXB15_04625).
(2) alpha-Isopropylmalate <=> (2R,3S)-3-Isopropylmalate. alpha-Isopropylmalate <=> 2-Isopropylmaleate + H2O (R03968, EC 4.2.1.33). Catalysed by 3-isopropylmalate/(R)-2-methylmalate dehydratase large subunit: leuC (LXB15_20515); 3-isopropylmalate/(R)-2-methylmalate dehydratase small subunit: leuD (LXB15_19810). Then: (2R,3S)-3-Isopropylmalate <=> 2-Isopropylmaleate + H2O (R04001, EC 4.2.1.33). Catalysed by 3-isopropylmalate/(R)-2-methylmalate dehydratase large subunit: leuC; 3-isopropylmalate/(R)-2-methylmalate dehydratase small subunit: leuD.
(3) (2R,3S)-3-Isopropylmalate => 4-Methyl-2-oxopentanoate. (2R,3S)-3-Isopropylmalate + NAD+ <=> (2S)-2-Isopropyl-3-oxosuccinate + NADH + H+ (R04426, EC 1.1.1.85). Catalysed by 3-isopropylmalate dehydrogenase: leuB (LXB15_19795). Then: 4-Methyl-2-oxopentanoate + CO2 <=> (2S)-2-Isopropyl-3-oxosuccinate (R01652). Non-enzymatic.

Reaction sequence 3 (genes listed for only part of it):
(1) Pyruvate => (R)-2-Methylmalate. Reaction R07399.
(2) (R)-2-Methylmalate => 2-Methylmaleate. (R)-2-Methylmalate <=> 2-Methylmaleate + H2O (R03896, EC 4.2.1.35). Catalysed by 3-isopropylmalate/(R)-2-methylmalate dehydratase large subunit: leuC; 3-isopropylmalate/(R)-2-methylmalate dehydratase small subunit: leuD.
(3) 2-Methylmaleate => D-erythro-3-Methylmalate. 2-Methylmaleate + H2O <=> D-erythro-3-Methylmalate (R03898, EC 4.2.1.35). Catalysed by 3-isopropylmalate/(R)-2-methylmalate dehydratase large subunit: leuC; 3-isopropylmalate/(R)-2-methylmalate dehydratase small subunit: leuD.
(4) D-erythro-3-Methylmalate => 2-Oxobutanoate. 2-Oxobutanoate + CO2 + NADH + H+ <=> D-erythro-3-Methylmalate + NAD+ (R00994, EC 1.1.1.85). Catalysed by 3-isopropylmalate dehydrogenase: leuB.

Further reactions:
L-Threonine => 2-Oxobutanoate. L-Threonine <=> 2-Oxobutanoate + Ammonia (R00996, EC 4.3.1.19). Catalysed by threonine dehydratase: ilvA (LXB15_10085).
L-Leucine <=> 4-Methyl-2-oxopentanoate. L-Leucine + 2-Oxoglutarate <=> 4-Methyl-2-oxopentanoate + L-Glutamate (R01090, EC 2.6.1.42). Catalysed by branched-chain amino acid aminotransferase: LXB15_03950.

The pathway described above: Valine, leucine and isoleucine biosynthesis - Aurantimonas sp. HBX-1
KEGG pathway aub00290
Class: Metabolism > Amino acid metabolism

Modules complete in this genome:
Valine/isoleucine biosynthesis, pyruvate => valine / 2-oxobutanoate => isoleucine (M00019)
Isoleucine biosynthesis, threonine => 2-oxobutanoate => isoleucine (M00570)
Leucine biosynthesis, 2-oxoisovalerate => 2-oxoisocaproate (M00432)
